Pathway: O-Antigen repeat unit biosynthesis - Capnocytophaga haemolytica
KEGG pathway chg00542
Organism: Capnocytophaga haemolytica (Prokaryotes > Bacteria > Bacteroidota > Capnocytophaga)
Genes are placed on KEGG's reference pathway by orthology. The organism may not use every step.
Class: Metabolism > Glycan biosynthesis and metabolism

[Genes]
- AXF12_00600: glycerophosphotransferase [K02851; EC 2.7.8.33, 2.7.8.35]
